UDP-alpha-D-glucuronate biosynthesis in Gasterosteus aculeatus aculeatus

Class: Nucleotide-sugar biosynthesis. Proteins placed by automatic annotation (unreviewed entries).

Sub-pathway: UDP-alpha-D-glucuronate from UDP-alpha-D-glucose
Step 1 of 1: UDP-glucose 6-dehydrogenase (EC 1.1.1.22). Genes: ENSGACG00000016178.2 (G3PUR2)
  UDP-alpha-D-glucose + 2 NAD(+) + H2O = UDP-alpha-D-glucuronate + 2 NADH + 3 H(+) [RHEA:23596]
